Organism: Olleya Bg11-27, genome GCF_002831645.1 (Bacteroidota); 1 of 12 orthologous groups of one pathway present.

- TadD, Flp/Tad pilus assembly pilotin TadD, contains TPR repeats (COG5010): CW732_RS00555 (WP_101015326.1, 720 aa), CW732_RS01120 (WP_101015429.1, 686 aa), CW732_RS02145 (WP_101015618.1, 251 aa), CW732_RS03455 (WP_101015869.1, 320 aa), CW732_RS08330 (WP_101017745.1, 310 aa), CW732_RS11840 (WP_101018424.1, 410 aa), CW732_RS13765 (WP_157814163.1, 248 aa)
Not found in this genome: CpaA (COG4960), CpaB (COG3745), CpaC (COG4964), CpaE (COG4963), CpaF (COG4962), Flp (COG3847), RcpB (COG6008), TadB (COG4965), TadC (COG2064), TadE (COG4961), TadF (COG6007)

Pathway or system: Flp/Tad pili.
